Pathway: beta-Lactam resistance - Breoghania sp. L-A4
KEGG pathway brn01501
Organism: Breoghania sp. L-A4 (Prokaryotes > Bacteria > Alphaproteobacteria > Breoghania)
Projected from a reference pathway through KEGG orthologs, so not all of it need apply to this organism.
Class: Human Diseases > Drug resistance: antimicrobial

Interactions and regulation (reference wiring, genes placed by orthology):
  Key: -> activation, -| inhibition, => induced expression, =| repressed expression, --- binding, -+- dissociation, ..> indirect effect, -/- lost interaction, ... state change.
  beta-Lactam antibiotics -| D1F64_01290 [mrcA]/D1F64_07620 [mrcA]; D1F64_16555 [ftsI]; the complex of D1F64_00415 [acrB] group (D1F64_00415 [acrB], D1F64_08430 [acrB], D1F64_11410 [acrB], D1F64_18680 [acrB]) + D1F64_00420 [acrA] group (D1F64_00420 [acrA], D1F64_08435 [acrA], D1F64_11405 [acrA], D1F64_18675 [acrA], D1F64_12540 [adeA]) + D1F64_09645 [tolC]
  beta-Lactam antibiotics -> oppB/D1F64_06230 [oppC]/D1F64_06235 [oppF] (indirect effect)
  oppB/D1F64_06230 [oppC]/D1F64_06235 [oppF] -> D1F64_04645 [nagZ]/D1F64_12295 [nagZ] (indirect effect)
  D1F64_12545 [adeR] -> D1F64_12540 [adeA] (indirect effect)

Genes:
  D1F64_04645: glycoside hydrolase family 3 protein [K01207; EC 3.2.1.52]
  D1F64_12295: glycoside hydrolase family 3 protein [K01207; EC 3.2.1.52]
  oppB (D1F64_06225): oligopeptide ABC transporter permease OppB [K15581]
  D1F64_06230: ABC transporter permease subunit [K15582]
  D1F64_06235: ABC transporter ATP-binding protein [K10823]
  D1F64_00420: efflux RND transporter periplasmic adaptor subunit [K03585]
  D1F64_08435: efflux RND transporter periplasmic adaptor subunit [K03585]
  D1F64_11405: efflux RND transporter periplasmic adaptor subunit [K03585]
  D1F64_18675: efflux RND transporter periplasmic adaptor subunit [K03585]
  D1F64_00415: multidrug efflux protein [K18138]
  D1F64_08430: efflux RND transporter permease subunit [K18138]
  D1F64_11410: efflux RND transporter permease subunit [K18138]
  D1F64_18680: efflux RND transporter permease subunit [K18138]
  D1F64_12545: DNA-binding response regulator [K18144]
  D1F64_12540: efflux RND transporter periplasmic adaptor subunit [K18145]
  D1F64_09645: type I secretion protein TolC [K12340]
  D1F64_01290: PBP1A family penicillin-binding protein [K05366; EC 2.4.99.28, 3.4.16.4]
  D1F64_07620: PBP1A family penicillin-binding protein [K05366; EC 2.4.99.28, 3.4.16.4]
  D1F64_16555: penicillin-binding protein 2 [K03587; EC 3.4.16.4]
